# Chronic myeloid leukemia - Phocoena phocoena (harbor porpoise)
KEGG pathway pphc05220
Organism: Phocoena phocoena (harbor porpoise) (Eukaryotes > Animals > Mammals > Artiodactyla)
The steps and any description are KEGG's general ones. This genome's genes are matched to them by orthology.
Only part of this genome's gene assignments is listed here.
Class: Human Diseases > Cancer: specific types

Chronic myeloid leukemia (CML) is a clonal myeloproliferative disorder of a pluripotent stem cell. The natural history of CML has a triphasic clinical course comprising of an initial chronic phase (CP), which is characterized by expansion of functionally normal myeloid cells, followed by an accelerated phase (AP) and finally a more aggressive blast phase (BP), with loss of terminal differentiation capacity. On the cellular level, CML is associated with a specific chromosome abnormality, the t(9; 22) reciprocal translocation that forms the Philadelphia (Ph) chromosome. The Ph chromosome is the result of a molecular rearrangement between the c-ABL proto-oncogene on chromosome 9 and the BCR (breakpoint cluster region) gene on chromosome 22. The BCR/ABL fusion gene encodes p210 BCR/ABL, an oncoprotein, which, unlike the normal p145 c-Abl, has constitutive tyrosine kinase activity and is predominantly localized in the cytoplasm. While fusion of c-ABL and BCR is believed to be the primary cause of the chronic phase of CML, progression to blast crisis requires other molecular changes. Common secondary abnormalities include mutations in TP53, RB, and p16/INK4A, or overexpression of genes such as EVI1. Additional chromosome translocations are also observed,such as t(3;21)(q26;q22), which generates AML1-EVI1.

## Interactions and regulation (reference wiring, genes placed by orthology)
* Key: -> activation, -| inhibition, => induced expression, =| repressed expression, --- binding, -+- dissociation, ..> indirect effect, -/- lost interaction, ... state change.
* ABL1/BCR -> GRB2; STAT5A/136138193 [STAT5B]
* ABL1/BCR -> the complex of CRKL/CRK + CBL; SHC1 group (SHC1, SHC2, SHC3, SHC4) (phosphorylation)
* ABL1/BCR ..> MYC
* the complex of CRKL/CRK + CBL -> PIK3CB group (PIK3CB, PIK3CA, PIK3CD, PIK3R1, PIK3R2, PIK3R3)
* PIK3CB group is linked to AKT1/AKT3/AKT2 via Phosphatidylinositol-3,4,5-trisphosphate
* AKT1/AKT3/AKT2 -> CHUK/IKBKB/IKBKG; MDM2 (phosphorylation)
* AKT1/AKT3/AKT2 -| BAD; CDKN1B (phosphorylation)
* BAD -| BCL2L1
* CHUK/IKBKB/IKBKG phosphorylates NFKBIA
* MDM2 -| TP53
* GRB2 -> GAB2; SOS2/SOS1
* GAB2 -> PIK3CB group; PTPN11/136133412 [PTPN11]
* SOS2/SOS1 -> HRAS/KRAS/NRAS
* HRAS/KRAS/NRAS -> BRAF/RAF1/ARAF
* BRAF/RAF1/ARAF -> MAP2K1/MAP2K2 (phosphorylation)
* MAP2K1/MAP2K2 -> MAPK1/MAPK3 (phosphorylation)
* STAT5A/136138193 [STAT5B] => BCL2L1
* NFKB1/RELA -+- NFKBIA
* TP53 => CDKN1A
* CDKN1A -| the complex of CDK4/CDK6 + CCND1
* the complex of CDK4/CDK6 + CCND1 phosphorylates RB1
* TP53 -/- CDKN1A; GADD45B/GADD45G/GADD45A; BAX; BAK1; DDB2; POLK
* E2F1/E2F2/E2F3 -+- RB1
* TGFB1/TGFB2/TGFB3 -> the complex of TGFBR2 + TGFBR1
* the complex of TGFBR2 + TGFBR1 -> SMAD3 (phosphorylation)
* SMAD4 --- SMAD3
* MECOM -> the complex of HDAC2/HDAC1 + CTBP1/CTBP2
* MECOM/RUNX1 -> the complex of HDAC2/HDAC1 + CTBP1/CTBP2

## Genes
* PIK3CB (136121894): phosphatidylinositol-4,5-bisphosphate 3-kinase catalytic subunit alpha/beta/delta [K00922; EC 2.7.1.153]
* PIK3CA (136122218): phosphatidylinositol-4,5-bisphosphate 3-kinase catalytic subunit alpha/beta/delta [K00922; EC 2.7.1.153]
* PIK3CD (136137001): phosphatidylinositol-4,5-bisphosphate 3-kinase catalytic subunit alpha/beta/delta [K00922; EC 2.7.1.153]
* CDK4 (136130395): cyclin-dependent kinase 4 [K02089; EC 2.7.11.22]
* CDK6 (136127830): cyclin-dependent kinase 6 [K02091; EC 2.7.11.22]
* BAD (136126550): Bcl-2-antagonist of cell death [K02158]
* BAX (136140446): apoptosis regulator BAX [K02159]
* NFKB1 (136123425): nuclear factor NF-kappa-B p105 subunit [K02580]
* PIK3R1 (136120986): phosphoinositide-3-kinase regulatory subunit alpha/beta/delta [K02649]
* PIK3R2 (136121133): phosphoinositide-3-kinase regulatory subunit alpha/beta/delta [K02649]
* PIK3R3 (136139988): phosphoinositide-3-kinase regulatory subunit alpha/beta/delta [K02649]
* HRAS (136127647): GTPase HRas [K02833]
* SOS2 (136118126): son of sevenless [K03099]
* SOS1 (136133713): son of sevenless [K03099]
* POLK (136119975): DNA polymerase kappa [K03511; EC 2.7.7.7]
* GRB2 (136138086): growth factor receptor-bound protein 2 [K04364]
* BRAF (136128398): B-Raf proto-oncogene serine/threonine-protein kinase [K04365; EC 2.7.11.1]
* RAF1 (136129277): RAF proto-oncogene serine/threonine-protein kinase [K04366; EC 2.7.11.1]
* MAP2K1 (136118026): mitogen-activated protein kinase kinase 1 [K04368; EC 2.7.12.2]
* MAP2K2 (136120576): mitogen-activated protein kinase kinase 2 [K04369; EC 2.7.12.2]
* MAPK1 (136133325): mitogen-activated protein kinase 1/3 [K04371; EC 2.7.11.24]
* MAPK3 (136134400): mitogen-activated protein kinase 1/3 [K04371; EC 2.7.11.24]
* MYC (136136833): Myc proto-oncogene protein [K04377]
* TGFBR2 (136128821): TGF-beta receptor type-2 [K04388; EC 2.7.11.30]
* GADD45B (136120753): growth arrest and DNA-damage-inducible protein [K04402]
* GADD45G (136124296): growth arrest and DNA-damage-inducible protein [K04402]
* GADD45A (136125935): growth arrest and DNA-damage-inducible protein [K04402]
* CRKL (136133214): C-crk adapter molecule crk [K04438]
* CRK (136138462): C-crk adapter molecule crk [K04438]
* TP53 (136138321): tumor protein p53 [K04451]
* AKT1 (136118632): RAC serine/threonine-protein kinase [K04456; EC 2.7.11.1]
* AKT3 (136136354): RAC serine/threonine-protein kinase [K04456; EC 2.7.11.1]
* AKT2 (136141045): RAC serine/threonine-protein kinase [K04456; EC 2.7.11.1]
* MECOM (136122933): [histone H3]-lysine9 N-methyltransferase (ecotropic virus integration site 1 protein) [K04462; EC 2.1.1.367]
* CHUK (136136679): inhibitor of nuclear factor kappa-B kinase subunit alpha [K04467; EC 2.7.11.10]
* CTBP1 (136123429): C-terminal binding protein [K04496; EC 1.1.1.428]
* CTBP2 (136135929): C-terminal binding protein [K04496; EC 1.1.1.428]
* SMAD4 (136132427): mothers against decapentaplegic homolog 4 [K04501]
* CCND1 (136126616): G1/S-specific cyclin-D1 [K04503]
* BCL2L1 (136134391): Bcl-2-like 1 (apoptosis regulator Bcl-X) [K04570]
* TGFBR1 (136124089): TGF-beta receptor type-1 [K04674; EC 2.7.11.30]
* CBL (136126296): E3 ubiquitin-protein ligase CBL [K04707; EC 2.3.2.27]
* NFKBIA (136117989): NF-kappa-B inhibitor alpha [K04734]
* RELA (136127446): transcription factor p65 [K04735]
* HDAC2 (136131750): histone deacetylase 1/2 [K06067; EC 3.5.1.98]
* HDAC1 (136132039): histone deacetylase 1/2 [K06067; EC 3.5.1.98]
* SHC1 (136138630): SHC-transforming protein 1 [K06279]
* RB1 (136137435): retinoblastoma-associated protein [K06618]
* ABL1 (136124131): abelson tyrosine-protein kinase 1 [K06619; EC 2.7.10.2]
* E2F3 (136129407): transcription factor E2F3 [K06620]
* CDKN1B (136130703): cyclin-dependent kinase inhibitor 1B [K06624]
* CDKN1A (136129401): cyclin-dependent kinase inhibitor 1A [K06625]
* MDM2 (136130714): E3 ubiquitin-protein ligase Mdm2 [K06643; EC 2.3.2.27]
* IKBKB (136141826): inhibitor of nuclear factor kappa-B kinase subunit beta [K07209; EC 2.7.11.10]
* IKBKG (136142403): inhibitor of nuclear factor kappa-B kinase subunit gamma [K07210]
* PTPN11 (136132637): tyrosine-protein phosphatase non-receptor type 11 [K07293; EC 3.1.3.48]
* 136133412: tyrosine-protein phosphatase non-receptor type 11 [K07293; EC 3.1.3.48]
* KRAS (136130334): GTPase KRas [K07827]
* NRAS (136125894): GTPase NRas [K07828]
* GAB2 (136126926): GRB2-associated-binding protein 2 [K08091]
* RUNX1 (136122215): runt-related transcription factor 1 [K08367]
* ARAF (136142657): A-Raf proto-oncogene serine/threonine-protein kinase [K08845; EC 2.7.11.1]
* BCR (136133266): breakpoint cluster region protein [K08878; EC 2.7.11.1]
* E2F2 (136131108): transcription factor E2F2 [K09389]
* DDB2 (136126826): DNA damage-binding protein 2 [K10140]
* STAT5A (136138265): signal transducer and activator of transcription 5A [K11223]
* 136138193: signal transducer and activator of transcription 5B [K11224]
* TGFB1 (136141311): (RefSeq) transforming growth factor beta-1 proprotein isoform X1 [K13375]
* TGFB2 (136119939): (RefSeq) transforming growth factor beta-2 proprotein isoform X1 [K13376]
* TGFB3 (136119455): (RefSeq) transforming growth factor beta-3 proprotein [K13377]
* BAK1 (136129473): Bcl-2 homologous antagonist/killer [K14021]
* SHC2 (136120644): SHC-transforming protein 2 [K17447]
* SHC3 (136124410): SHC-transforming protein 3 [K17448]
* SHC4 (136118142): SHC-transforming protein 4 [K17449]
* E2F1 (136135110): transcription factor E2F1 [K17454]
* SMAD3 (136119375): mothers against decapentaplegic homolog 3 [K23605]
